Regulon: AA31G00498 targets
Species: Aethionema arabicum
Database: PlantRegMap
Method: promoter scan with the factor's binding motif, no further support

Genes with the motif in their promoter (816):
AA31G00060, AA129G00008, AA264G00003, AA32G00566, AA29G00257, AA16G00015, AA27G00219, AA61G00313, AA61G00650, AA32G00516, AA19G00026, AA27G00020, AA53G00848, AA40G00172, AA39G00083, AA40G00445, AA12G00222, AA40G00639, AA32G01083, AA65G00023, AA61G00572, AA93G00203, AA132G00006, AA32G00530, AA10G00332,
AA55G00072, AA25G00116, AA37G00192, AA32G00745, AA32G01088, AA53G01428, AA39G00656, AA46G00007, AA40G00170, AA68G00044, AA22G00090, AA108G00011, AA26G00048, AA26G00044, AA5G00154, AA57G00172, AA30G00325, AA123G00062, AA102G00287, AA14G00087, AA40G00425, AA32G00709, AA2G00264, AA57G00365, AA26G00055,
AA32G00276, AA21G00529, AA21G00287, AA296G00001, AA5G00195, AA2G00263, AA21G00035, AA44G00358, AA68G00036, AA33G00245, AA70G00020, AA36G00001, AA321G00001, AA32G00125, AA19G00236, AA26G00415, AA20G00025, AA54G00200, AA32G00892, AA29G00317, AA50G00037, AA16G00115, AA2G00181, AA19G00225, AA21G00560,
AA13G00103, AA57G00454, AA74G00006, AA118G00030, AA118G00051, AA803G00001, AA52G00051, AA6G00178, AA10G00142, AA95G00010, AA6G00053, AA2G00238, AA61G00038, AA33G00031, AA3G00053, AA26G00023, AA129G00012, AA68G00018, AA61G00517, AA114G00019, AA15G00308, AA27G00060, AA6G00340, AA131G00064, AA26G00645,
AA46G00034, AA10G00006, AA31G00126, AA172G00009, AA39G00443, AA39G00194, AA32G00458, AA102G00220, AA37G00139, AA40G00586, AA26G00455, AA53G00134, AA142G00007, AA8G00335, AA6G00093, AA27G00189, AA6G00214, AA23G00049, AA55G00029, AA102G00012, AA26G00362, AA3G00055, AA87G00192, AA6G00195, AA30G00013,
AA38G00096, AA21G00448, AA31G00868, AA64G00019, AA115G00011, AA15G00170, AA5G00138, AA15G00079, AA61G00450, AA30G00034, AA11G00074, AA39G00535, AA39G00565, AA40G00131, AA207G00005, AA18G00194, AA44G00428, AA2039G00002, AA53G00036, AA21G00502, AA10G00175, AA21G00525, AA40G00650, AA53G00278, AA70G00030,
AA19G00219, AA29G00142, AA26G00254, AA5G00163, AA13G00091, AA30G00074, AA19G00235, AA32G00796, AA53G01304, AA21G00524, AA480G00001, AA26G00067, AA21G00301, AA119G00009, AA40G00309, AA110G00005, AA2G00265, AA21G00523, AA40G00327, AA57G00443, AA39G00107, AA44G00368, AA8G00005, AA31G00260, AA37G00109,
AA87G00028, AA8G00050, AA430G00001, AA312G00009, AA40G00552, AA1237G00001, AA44G00310, AA26G00049, AA19G00043, AA128G00003, AA33G00028, AA123G00128, AA31G00460, AA16G00124, AA9G00051, AA38G00044, AA31G00011, AA53G00398, AA57G00101, AA26G00128, AA40G00045, AA10G00253, AA2G00230, AA40G00354, AA32G00996,
AA96G00034, AA53G01429, AA72G00016, AA97G00007, AA6G00215, AA31G00139, AA87G00370, AA26G00732, AA26G00827, AA108G00009, AA31G00135, AA21G00219, AA39G00400, AA32G00923, AA6G00205, AA87G00029, AA118G00074, AA40G00466, AA8G00104, AA32G00857, AA31G00846, AA44G00347, AA53G00443, AA715G00001, AA21G00432,
AA31G00378, AA53G00140, AA40G00404, AA87G00291, AA57G00134, AA23G00082, AA13G00036, AA61G00454, AA15G00322, AA27G00032, AA2G00270, AA2G00139, AA37G00032, AA53G00145, AA41G00051, AA53G00601, AA18G00009, AA17G00093, AA10G00386, AA102G00235, AA31G00654, AA6G00189, AA61G00361, AA26G00009, AA66G00015,
AA31G00539, AA60G00096, AA40G00447, AA62G00014, AA2G00237, AA93G00162, AA32G00233, AA61G00370, AA44G00507, AA32G00661, AA29G00219, AA96G00063, AA35G00042, AA77G00031, AA39G00240, AA10G00129, AA53G00621, AA63G00050, AA61G00387, AA61G00315, AA60G00217, AA53G00366, AA277G00001, AA29G00064, AA26G00123,
AA46G00006, AA15G00290, AA73G00012, AA8G00313, AA58G00006, AA22G00116, AA53G00485, AA54G00027, AA21G00382, AA843G00003, AA87G00177, AA40G00627, AA118G00018, AA12G00165, AA40G00020, AA65G00064, AA33G00259, AA40G00496, AA21G00526, AA240G00004, AA61G00568, AA31G00849, AA32G01054, AA21G00449, AA32G00001,
AA134G00032, AA102G00177, AA10G00141, AA46G00081, AA27G00016, AA53G01140, AA54G00257, AA18G00226, AA37G00199, AA102G00305, AA35G00045, AA96G00024, AA75G00020, AA118G00062, AA53G01402, AA250G00003, AA2G00173, AA21G00056, AA276G00001, AA32G00264, AA26G00565, AA39G00468, AA74G00013, AA32G00201, AA21G00384,
AA39G00538, AA59G00011, AA178G00001, AA4G00207, AA6G00202, AA30G00156, AA30G00298, AA13G00027, AA53G00142, AA228G00016, AA82G00001, AA15G00271, AA93G00014, AA31G00875, AA87G00325, AA336G00001, AA60G00146, AA10G00252, AA53G01307, AA136G00009, AA10G00300, AA67G00006, AA53G00675, AA53G00732, AA44G00417,
AA57G00385, AA2G00268, AA23G00083, AA39G00760, AA25G00089, AA54G00428, AA32G00078, AA53G00143, AA26G00742, AA31G00363, AA93G00247, AA3G00165, AA6G00006, AA59G00016, AA61G00628, AA15G00041, AA93G00181, AA37G00185, AA36G00039, AA10G00140, AA53G01296, AA53G00863, AA26G00678, AA44G00227, AA53G00332,
AA131G00008, AA430G00002, AA44G00213, AA46G00039, AA114G00026, AA57G00240, AA31G00826, AA48G00011, AA2G00102, AA21G00534, AA86G00011, AA27G00005, AA31G00247, AA44G00667, AA39G00451, AA23G00010, AA44G00378, AA53G00139, AA782G00001, AA87G00326, AA19G00266, AA39G00095, AA32G00602, AA21G00528, AA46G00129,
AA54G00099, AA21G00205, AA59G00005, AA25G00135, AA32G00319, AA39G00417, AA18G00156, AA53G00619, AA2G00162, AA3G00085, AA40G00511, AA32G00187, AA54G00379, AA32G00803, AA43G00119, AA39G00323, AA198G00001, AA6G00196, AA32G00481, AA87G00040, AA14G00043, AA61G00684, AA21G00272, AA15G00038, AA68G00035,
AA26G00018, AA10G00237, AA5G00269, AA26G00458, AA32G00890, AA33G00202, AA37G00179, AA57G00080, AA6G00273, AA40G00035, AA112G00003, AA61G00539, AA20G00063, AA41G00023, AA27G00019, AA21G00461, AA134G00006, AA31G00879, AA87G00074, AA60G00158, AA3G00062, AA6G00300, AA65G00325, AA10G00234, AA26G00022,
AA6G00142, AA7G00095, AA32G00629, AA19G00275, AA356G00002, AA31G00015, AA198G00003, AA26G00260, AA53G01210, AA3G00061, AA32G00847, AA13G00007, AA54G00197, AA207G00003, AA6G00206, AA37G00191, AA2G00145, AA32G00876, AA2G00239, AA34G00024, AA19G00003, AA31G00604, AA30G00316, AA8G00092, AA61G00099,
AA26G00674, AA165G00003, AA6G00003, AA40G00541, AA27G00183, AA16G00085, AA53G01434, AA2G00267, AA6G00192, AA44G00437, AA54G00034, AA21G00561, AA168G00026, AA105G00003, AA21G00177, AA275G00003, AA53G00807, AA26G00265, AA23G00072, AA3G00013, AA152G00005, AA257G00002, AA26G00815, AA61G00492, AA26G00308,
AA1G00008, AA53G00135, AA22G00024, AA53G00137, AA61G00689, AA82G00008, AA44G00427, AA21G00474, AA53G00931, AA608G00001, AA32G01166, AA10G00189, AA14G00013, AA53G00136, AA60G00121, AA40G00666, AA180G00003, AA2G00186, AA12G00046, AA16G00054, AA32G00994, AA31G00459, AA102G00117, AA29G00060, AA40G00429,
AA52G00029, AA15G00067, AA296G00006, AA26G00363, AA31G00816, AA53G01137, AA53G01249, AA60G00136, AA3G00004, AA53G00847, AA23G00008, AA36G00036, AA1G00123, AA52G00017, AA32G00719, AA23G00055, AA19G00052, AA19G00151, AA50G00024, AA57G00286, AA57G00157, AA2G00269, AA39G00735, AA61G00639, AA26G00721,
AA6G00200, AA1G00080, AA19G00340, AA1290G00001, AA57G00183, AA21G00099, AA81G00040, AA21G00271, AA93G00267, AA31G00236, AA128G00005, AA32G00015, AA39G00577, AA39G00722, AA31G00890, AA18G00059, AA33G00354, AA43G00040, AA4G00018, AA88G00011, AA309G00004, AA6G00199, AA25G00151, AA18G00212, AA90G00041,
AA19G00037, AA39G00087, AA1147G00001, AA3G00317, AA89G00050, AA131G00034, AA10G00299, AA21G00285, AA12G00097, AA32G00002, AA31G00134, AA132G00007, AA9G00195, AA310G00001, AA18G00073, AA65G00218, AA131G00071, AA38G00095, AA79G00042, AA3G00021, AA10G00113, AA31G00039, AA19G00045, AA40G00651, AA31G00506,
AA81G00011, AA87G00104, AA99G00009, AA87G00315, AA5G00234, AA59G00031, AA771G00003, AA87G00377, AA484G00002, AA32G00288, AA168G00043, AA56G00077, AA415G00003, AA31G00511, AA12G00061, AA40G00306, AA88G00007, AA44G00606, AA44G00221, AA21G00522, AA53G00358, AA32G00388, AA61G00490, AA39G00715, AA318G00010,
AA406G00003, AA102G00120, AA226G00003, AA86G00003, AA32G01069, AA83G00007, AA31G00154, AA39G00441, AA33G00057, AA31G00691, AA22G00022, AA167G00006, AA97G00031, AA33G00343, AA118G00052, AA97G00037, AA87G00202, AA65G00122, AA32G00622, AA6G00033, AA89G00056, AA44G00198, AA30G00237, AA19G00129, AA123G00168,
AA32G00636, AA820G00003, AA67G00035, AA26G00367, AA87G00031, AA1G00074, AA53G00559, AA32G00221, AA21G00527, AA21G00332, AA54G00321, AA19G00075, AA11G00070, AA61G00081, AA8G00239, AA86G00004, AA54G00100, AA2G00266, AA39G00587, AA39G00296, AA65G00058, AA198G00009, AA61G00537, AA39G00176, AA19G00222,
AA21G00034, AA43G00108, AA6G00201, AA33G00347, AA7G00097, AA8G00334, AA2021G00001, AA31G00245, AA305G00002, AA32G00315, AA53G00144, AA21G00501, AA44G00285, AA1G00083, AA11G00055, AA362G00006, AA10G00162, AA61G00573, AA31G00510, AA224G00003, AA15G00195, AA12G00202, AA31G00150, AA57G00102, AA40G00224,
AA44G00178, AA10G00039, AA30G00032, AA29G00075, AA61G00259, AA31G00655, AA44G00002, AA4G00111, AA96G00151, AA93G00103, AA29G00108, AA16G00025, AA17G00098, AA39G00276, AA119G00019, AA40G00211, AA53G00138, AA21G00212, AA87G00043, AA65G00340, AA19G00424, AA81G00002, AA22G00046, AA3G00108, AA208G00006,
AA14G00078, AA37G00131, AA203G00001, AA46G00145, AA277G00003, AA39G00341, AA35G00006, AA27G00190, AA67G00004, AA19G00335, AA102G00332, AA21G00563, AA123G00081, AA134G00008, AA86G00001, AA59G00009, AA9G00188, AA31G00631, AA46G00098, AA60G00127, AA54G00242, AA200G00003, AA198G00002, AA67G00003, AA53G01244,
AA9G00167, AA3G00087, AA4G00266, AA87G00106, AA44G00583, AA4G00131, AA64G00020, AA53G01093, AA21G00476, AA53G00141, AA338G00004, AA15G00194, AA94G00019, AA40G00288, AA31G00037, AA16G00086, AA57G00111, AA33G00032, AA57G00057, AA1G00061, AA102G00331, AA80G00004, AA39G00717, AA39G00687, AA342G00006,
AA21G00161, AA35G00043, AA27G00187, AA11G00066, AA134G00043, AA274G00001, AA87G00327, AA172G00006, AA32G00517, AA4G00252, AA40G00464, AA10G00392, AA53G00030, AA44G00140, AA87G00404, AA44G00295, AA57G00474, AA8G00234, AA26G00161, AA9G00056, AA57G00445, AA37G00116, AA3G00179, AA61G00260, AA10G00333,
AA33G00346, AA32G00240, AA32G01094, AA10G00387, AA31G00289, AA2G00236, AA53G00708, AA228G00001, AA59G00007, AA399G00002, AA30G00370, AA161G00007, AA18G00070, AA3G00177, AA57G00238, AA122G00012
